Virion - Herpesvirus - Hemiscyllium ocellatum (epaulette shark)
KEGG pathway hoc03266
Organism: Hemiscyllium ocellatum (epaulette shark) (Eukaryotes > Animals > other Vertebrates > Cartilaginous fishes)
The steps and any description are KEGG's general ones. This genome's genes are matched to them by orthology.
Class: Genetic Information Processing > Information processing in viruses

Genes:
- ide (132826234): insulin-degrading enzyme [K01408; EC 3.4.24.56]
- 132805736: tumor necrosis factor receptor superfamily member 14-like isoform X1 [K05152]
- 132833767: tumor necrosis factor receptor superfamily member 14-like isoform X1 [K05152]
- nectin1b (132829717): nectin cell adhesion molecule 1b [K06081]
- 132833963: nectin-1-like isoform X1 [K06081]
- 132805742: integrin alpha-5-like [K06484]
- 132830920: integrin beta-3-like [K06493]
- 132833883: nectin-1-like isoform X1 [K06531]
- 132833934: nectin-1-like [K06531]
- 132834014: nectin-1-like isoform X1 [K06531]
- igf2r (132819824): cation-independent mannose-6-phosphate receptor isoform X1 [K06564]
